Organism: Mus musculus (translated from human by orthology)

Regulation collected from pathway and interaction resources:
1. Tp53 (Cellular tumor antigen p53) activates [this gene product] [ACSN, Wang; PMID 12203114, 18692468]
2. Ulk1 acts on [this gene product] [PhosphoSite, Sparser; PMID 32854424, 33425907]
3. Foxp3 (Forkhead box protein P3) regulates transcription of [this gene product] [HTRIdb; PMID 20554955]
4. Jun (Transcription factor Jun) induces transcription of [this gene product] [ExTRI, NTNU.Curated; PMID 22982090]
5. Nfe2l2 (Nuclear factor erythroid 2-related factor 2) induces transcription of [this gene product] [ExTRI, NTNU.Curated; PMID 22749810]
6. Tp53 (Cellular tumor antigen p53) represses transcription of [this gene product] [ExTRI, KEGG, NTNU.Curated, RegNetwork, TRED, DoRothEA confidence A; PMID 22605338]
7. Phosphorylation at Ser73 by Ulk1 [PhosphoSite, Sparser; PMID 32854424, 33425907]
8. Binding partners, no direction known: Rbx1 [HINT, IntAct; PMID 23274085, 29294217]; Wdr24 [HINT, IntAct; PMID 25263562, 26449471, 26586190, 26972053, 28199315]

Target: Sesn2
Identifier: P58043
Protein name: Sestrin-2